L-homocysteine biosynthesis in Allium cepa

Class: Amino-acid biosynthesis. Proteins placed by automatic annotation (unreviewed entries).

Sub-pathway: L-homocysteine from S-adenosyl-L-homocysteine
Step 1 of 1: adenosylhomocysteinase (EC 3.13.2.1). Genes: Q9SDP1
  S-adenosyl-L-homocysteine + H2O = L-homocysteine + adenosine [RHEA:21708]
